# Protein homeostasis > ubiquitin-proteasome system > ubiquitin-fold protein deconjugation > ubiquitin deconjugation > UBP deubiquitinase activities

Organism: Chenopodium quinoa
Source: MapMan bin assignment (PLAZA 5.0)

Protein homeostasis > ubiquitin-proteasome system > ubiquitin-fold protein deconjugation > ubiquitin deconjugation > UBP deubiquitinase activities > deubiquitinase (UBP1-2) (2):
- LOC110711478 (ubiquitin carboxyl-terminal hydrolase 2-like)
- LOC110714711 (ubiquitin carboxyl-terminal hydrolase 2-like)

Protein homeostasis > ubiquitin-proteasome system > ubiquitin-fold protein deconjugation > ubiquitin deconjugation > UBP deubiquitinase activities > deubiquitinase (UBP26) (2):
- LOC110683806 (ubiquitin carboxyl-terminal hydrolase 26-like)
- LOC110710457 (ubiquitin carboxyl-terminal hydrolase 26-like)

Protein homeostasis > ubiquitin-proteasome system > ubiquitin-fold protein deconjugation > ubiquitin deconjugation > UBP deubiquitinase activities > deubiquitinase (UBP27) (1):
LOC110682060

Protein homeostasis > ubiquitin-proteasome system > ubiquitin-fold protein deconjugation > ubiquitin deconjugation > UBP deubiquitinase activities > deubiquitinase (UBP3-4) (4):
- AUR62002001
- AUR62003801
- AUR62010137
- LOC110740166 (ubiquitin carboxyl-terminal hydrolase 4-like)

Protein homeostasis > ubiquitin-proteasome system > ubiquitin-fold protein deconjugation > ubiquitin deconjugation > UBP deubiquitinase activities > deubiquitinase (UBP5/8-11) (8):
- AUR62036344
- LOC110683553 (ubiquitin carboxyl-terminal hydrolase 8-like)
- LOC110688183 (ubiquitin carboxyl-terminal hydrolase 8-like)
- LOC110692119 (ubiquitin carboxyl-terminal hydrolase 5-like)
- LOC110700114 (ubiquitin carboxyl-terminal hydrolase 5-like)
- LOC110722788 (ubiquitin carboxyl-terminal hydrolase 10-like)
- LOC110732326 (ubiquitin carboxyl-terminal hydrolase 10-like)
- LOC110733821 (ubiquitin carboxyl-terminal hydrolase 8-like)

Protein homeostasis > ubiquitin-proteasome system > ubiquitin-fold protein deconjugation > ubiquitin deconjugation > UBP deubiquitinase activities > deubiquitinase (UBP6-7) (2):
LOC110722385, LOC110731989

Protein homeostasis > ubiquitin-proteasome system > ubiquitin-fold protein deconjugation > ubiquitin deconjugation > UBP deubiquitinase activities > deubiquitinase (UBP12-13) (4):
- LOC110739843 (ubiquitin carboxyl-terminal hydrolase 13-like)
- LOC110688842 (ubiquitin carboxyl-terminal hydrolase 13-like)
- LOC110688200 (ubiquitin carboxyl-terminal hydrolase 12)
- AUR62020196

Protein homeostasis > ubiquitin-proteasome system > ubiquitin-fold protein deconjugation > ubiquitin deconjugation > UBP deubiquitinase activities > deubiquitinase (UBP15-21) (8):
- AUR62037702
- AUR62037966
- LOC110686559 (ubiquitin carboxyl-terminal hydrolase 15-like)
- LOC110692668 (ubiquitin carboxyl-terminal hydrolase 17-like)
- LOC110706693 (ubiquitin carboxyl-terminal hydrolase 16-like)
- LOC110709742 (ubiquitin carboxyl-terminal hydrolase 16-like)
- LOC110720839 (ubiquitin carboxyl-terminal hydrolase 18-like)
- LOC110723842 (ubiquitin carboxyl-terminal hydrolase 17-like)

Protein homeostasis > ubiquitin-proteasome system > ubiquitin-fold protein deconjugation > ubiquitin deconjugation > UBP deubiquitinase activities > deubiquitinase (UBP22) (2):
- AUR62024790
- AUR62032431

Protein homeostasis > ubiquitin-proteasome system > ubiquitin-fold protein deconjugation > ubiquitin deconjugation > UBP deubiquitinase activities > deubiquitinase (UBP24) (2):
LOC110709829, LOC110724672

Identifier: 19.2.3.1.1
Parent bin: Protein homeostasis > ubiquitin-proteasome system > ubiquitin-fold protein deconjugation > ubiquitin deconjugation
Child terms with annotated genes: Protein homeostasis > ubiquitin-proteasome system > ubiquitin-fold protein deconjugation > ubiquitin deconjugation > UBP deubiquitinase activities > deubiquitinase (UBP1-2) (2); Protein homeostasis > ubiquitin-proteasome system > ubiquitin-fold protein deconjugation > ubiquitin deconjugation > UBP deubiquitinase activities > deubiquitinase (UBP26) (2); Protein homeostasis > ubiquitin-proteasome system > ubiquitin-fold protein deconjugation > ubiquitin deconjugation > UBP deubiquitinase activities > deubiquitinase (UBP27) (1); Protein homeostasis > ubiquitin-proteasome system > ubiquitin-fold protein deconjugation > ubiquitin deconjugation > UBP deubiquitinase activities > deubiquitinase (UBP3-4) (4); Protein homeostasis > ubiquitin-proteasome system > ubiquitin-fold protein deconjugation > ubiquitin deconjugation > UBP deubiquitinase activities > deubiquitinase (UBP5/8-11) (8); Protein homeostasis > ubiquitin-proteasome system > ubiquitin-fold protein deconjugation > ubiquitin deconjugation > UBP deubiquitinase activities > deubiquitinase (UBP6-7) (2); Protein homeostasis > ubiquitin-proteasome system > ubiquitin-fold protein deconjugation > ubiquitin deconjugation > UBP deubiquitinase activities > deubiquitinase (UBP12-13) (4); Protein homeostasis > ubiquitin-proteasome system > ubiquitin-fold protein deconjugation > ubiquitin deconjugation > UBP deubiquitinase activities > deubiquitinase (UBP15-21) (8); Protein homeostasis > ubiquitin-proteasome system > ubiquitin-fold protein deconjugation > ubiquitin deconjugation > UBP deubiquitinase activities > deubiquitinase (UBP22) (2); Protein homeostasis > ubiquitin-proteasome system > ubiquitin-fold protein deconjugation > ubiquitin deconjugation > UBP deubiquitinase activities > deubiquitinase (UBP24) (2)
